Purine nucleoside salvage in Tindallia magadiensis

Class: Purine metabolism. Proteins placed by automatic annotation (unreviewed entries).

Member: purine-nucleoside phosphorylase (EC 2.4.2.1). Genes: SAMN05192551_102109 (A0A1I3BZL2)
  a purine D-ribonucleoside + phosphate = a purine nucleobase + alpha-D-ribose 1-phosphate [RHEA:19805]
